UDP-alpha-D-xylose biosynthesis in Patiriisocius marinistellae

Class: Nucleotide-sugar biosynthesis. Proteins placed by automatic annotation (unreviewed entries).

Other members. Genes: ULMS_03540 (A0A5J4FXI4)
